Organism: Natronomonas pharaonis DSM 2160. Proteins placed by automatic annotation (unreviewed entries).

Other members. Genes: coxA1 (NP_2456A, A0A1U7EW67)

Pathway: oxidative phosphorylation (energy metabolism) in Natronomonas pharaonis DSM 2160.
